Tetrahydrofolate interconversion in Mesobacillus subterraneus

Class: One-carbon metabolism. Proteins placed by automatic annotation (unreviewed entries).

Member: glycine hydroxymethyltransferase (EC 2.1.2.1). Genes: glyA (UB32_08345, A0A0D6Z9K8)
  (6R)-5,10-methylene-5,6,7,8-tetrahydrofolate + glycine + H2O = (6S)-5,6,7,8-tetrahydrofolate + L-serine [RHEA:15481]
Member: formate--tetrahydrofolate ligase (EC 6.3.4.3). Genes: fhs (UB32_09600, A0A0D6ZCE4)
  (6S)-5,6,7,8-tetrahydrofolate + formate + ATP = (6R)-10-formyltetrahydrofolate + ADP + phosphate [RHEA:20221]
Member: methenyltetrahydrofolate cyclohydrolase (EC 3.5.4.9); methylenetetrahydrofolate dehydrogenase (NADP(+)) (EC 1.5.1.5). Genes: folD (UB32_10960, A0A0D6ZBL7)
  (6R)-5,10-methenyltetrahydrofolate + H2O = (6R)-10-formyltetrahydrofolate + H(+) [RHEA:23700]
  (6R)-5,10-methylene-5,6,7,8-tetrahydrofolate + NADP(+) = (6R)-5,10-methenyltetrahydrofolate + NADPH [RHEA:22812]
Other members. Genes: UB32_03085 (A0A0D6ZBZ9)
